A KEGG organism pathway
Organism: Colossoma macropomum (tambaqui) (Eukaryotes > Animals > Fishes > Characiformes)
Derived from the reference map by orthology, which does not show that the pathway is active here.

[Reaction sequence 1]
(1) Uracil <=> 5,6-Dihydrouracil. 5,6-Dihydrouracil + NADP+ <=> Uracil + NADPH + H+ (R00978, EC 1.3.1.2). Catalysed by dihydropyrimidine dehydrogenase (NADP+): dpyda.1 (118818422).
(2) 5,6-Dihydrouracil <=> 3-Ureidopropionate. 5,6-Dihydrouracil + H2O <=> 3-Ureidopropionate (R02269, EC 3.5.2.2). Catalysed by dihydropyrimidinase: dpys (118798976).
(3) 3-Ureidopropionate <=> beta-Alanine. 3-Ureidopropionate + H2O <=> beta-Alanine + CO2 + Ammonia (R00905, EC 3.5.1.6). Catalysed by beta-ureidopropionase: upb1 (118802303).
(4) New starting compound: Thymine => (R)-5,6-Dihydrothymine. (R)-5,6-Dihydrothymine + NADP+ <=> Thymine + NADPH + H+ (R01415, EC 1.3.1.2). Catalysed by dihydropyrimidine dehydrogenase (NADP+): dpyda.1.
(5) (R)-5,6-Dihydrothymine => (R)-3-Ureidoisobutyrate. (R)-5,6-Dihydrothymine + H2O <=> (R)-3-Ureidoisobutyrate (R03055, EC 3.5.2.2). Catalysed by dihydropyrimidinase: dpys.
(6) (R)-3-Ureidoisobutyrate => (R)-3-Amino-2-methylpropanoate. (R)-3-Ureidoisobutyrate + H2O <=> (R)-3-Amino-2-methylpropanoate + CO2 + Ammonia (R04666, EC 3.5.1.6). Catalysed by beta-ureidopropionase: upb1.

[Reaction sequence 2 (genes listed for only part of it)]
(1) Propanoyl-CoA <=> Propenoyl-CoA. Electron-transferring flavoprotein + Propanoyl-CoA <=> Reduced electron-transferring flavoprotein + Propenoyl-CoA (R04432, EC 1.3.8.1). Catalysed by butyryl-CoA dehydrogenase: acads (118824513). Alternatively: Propanoyl-CoA + Oxygen <=> Propenoyl-CoA + Hydrogen peroxide (R12356, EC 1.3.3.6). Catalysed by acyl-CoA oxidase: acox3 (118825640), acox1 (118807945).
(2) Propenoyl-CoA <=> 3-Hydroxypropionyl-CoA. 3-Hydroxypropionyl-CoA <=> Propenoyl-CoA + H2O (R03045, EC 4.2.1.17). Catalysed by enoyl-CoA hydratase: echs1 (118810700); enoyl-CoA hydratase / 3-hydroxyacyl-CoA dehydrogenase / 3,2-trans-enoyl-CoA isomerase: ehhadh (118811897); enoyl-CoA hydratase / long-chain 3-hydroxyacyl-CoA dehydrogenase: hadhab (118824197), hadhaa (118815199).
(3) 3-Hydroxypropionyl-CoA <=> 3-Hydroxypropanoate. 3-Hydroxypropanoate + CoA <=> 3-Hydroxypropionyl-CoA + H2O (R03158, EC 3.1.2.4). Catalysed by 3-hydroxyisobutyryl-CoA hydrolase: hibch (118807868).
(4) 3-Hydroxypropanoate <=> 3-Oxopropanoate. Reaction R01608. No gene is listed for this step.
(5) 3-Oxopropanoate => Acetyl-CoA. 3-Oxopropanoate + CoA + NAD+ <=> Acetyl-CoA + CO2 + NADH + H+ (R00705, EC 1.2.1.18, 1.2.1.27). Catalysed by malonate-semialdehyde dehydrogenase (acetylating) / methylmalonate-semialdehyde dehydrogenase: aldh6a1 (118823386). Alternatively: 3-Oxopropanoate + CoA + NADP+ <=> Acetyl-CoA + CO2 + NADPH + H+ (R00706, EC 1.2.1.18). Catalysed by malonate-semialdehyde dehydrogenase (acetylating) / methylmalonate-semialdehyde dehydrogenase: aldh6a1.

[Further reactions]
* beta-Alanine <=> 3-Oxopropanoate. beta-Alanine + 2-Oxoglutarate <=> 3-Oxopropanoate + L-Glutamate (R00908, EC 2.6.1.19). Catalysed by 4-aminobutyrate aminotransferase / (S)-3-amino-2-methylpropionate transaminase: abat (118820996).
* Carnosine => beta-Alanine + L-Histidine. Carnosine + H2O <=> beta-Alanine + L-Histidine (R01166, EC 3.4.13.18). Catalysed by cytosolic nonspecific dipeptidase: cndp2 (118806188).
* L-Aspartate => beta-Alanine. L-Aspartate <=> beta-Alanine + CO2 (R00489, EC 4.1.1.11, 4.1.1.15). Catalysed by glutamate decarboxylase: gad1b (118808650), gad3 (118797141), gad1a (118805402), gad2 (118815623); sulfinoalanine decarboxylase / aspartate 1-decarboxylase: csad (118822049).
* Malonyl-CoA => Acetyl-CoA. Malonyl-CoA <=> Acetyl-CoA + CO2 (R00233, EC 4.1.1.9). Catalysed by malonyl-CoA decarboxylase: mlycd (118817755).
* Spermine => Spermidine + 3-Aminopropanal. Spermine + Oxygen + H2O <=> Spermidine + 3-Aminopropanal + Hydrogen peroxide (R09076, EC 1.5.3.16). Catalysed by spermine oxidase: smox (118816631), paox1 (118813707).
* 3-Aminopropanal => beta-Alanine. 3-Aminopropanal + NAD+ + H2O <=> beta-Alanine + NADH + H+ (R00904, EC 1.2.1.3, 1.2.1.5). Catalysed by aldehyde dehydrogenase (NAD+): aldh3a1 (118800928), aldh3a2a (118800943), aldh3a2b (118819672), 118826850, aldh16a1 (118821123); aldehyde dehydrogenase (NAD(P)+): aldh3b1 (118801271), aldh3b4 (118827460); aldehyde dehydrogenase family 9 member A1: aldh9a1a.1 (118813734), aldh9a1b (118826290); aldehyde dehydrogenase family 7 member A1: aldh7a1 (118824520).
* 4-Aminobutyraldehyde => 4-Aminobutanoate. 4-Aminobutyraldehyde + NAD+ + H2O <=> 4-Aminobutanoate + NADH + H+ (R02549, EC 1.2.1.3). Catalysed by aldehyde dehydrogenase (NAD+): aldh3a1, aldh3a2a, aldh3a2b, 118826850, aldh16a1; aldehyde dehydrogenase family 9 member A1: aldh9a1a.1, aldh9a1b; aldehyde dehydrogenase family 7 member A1: aldh7a1.
* 1,3-Diaminopropane => 3-Aminopropanal. 1,3-Diaminopropane + Oxygen + H2O <=> 3-Aminopropanal + Ammonia + Hydrogen peroxide (R03139, EC 1.4.3.21). Catalysed by primary-amine oxidase: aoc2 (118820931).

[Compounds on the reference map, across all species]
Acetyl-CoA; L-Aspartate; Malonyl-CoA; beta-Alanine; Propanoyl-CoA; Uracil; L-Histidine; 3-Oxopropanoate; Spermidine; 4-Aminobutanoate; Malonate; Carnosine; 5,6-Dihydrouracil; 4-Aminobutyraldehyde; Spermine; Propynoate; Pantothenate; Propenoyl-CoA; 1,3-Diaminopropane; 3-Hydroxypropanoate; N-Acetyl-beta-alanine; beta-Alanyl-N(pi)-methyl-L-histidine; beta-Alanyl-CoA; 3-Ureidopropionate; D-4'-Phosphopantothenate; Quinolinate; beta-Alanyl-L-arginine; beta-Alanyl-L-lysine; 3-Aminopropanal; 3-Hydroxypropionyl-CoA; beta-Nitropropanoate; 3-Aminopropiononitrile

This pathway is beta-Alanine metabolism - Colossoma macropomum (tambaqui).
KEGG pathway cmao00410
Class: Metabolism > Metabolism of other amino acids

[Modules complete in this genome]
* Pyrimidine degradation, uracil => beta-alanine, thymine => 3-aminoisobutanoate (M00046)

[Related pathways]
* Fatty acid biosynthesis; Pyrimidine metabolism; Alanine, aspartate and glutamate metabolism; Arginine and proline metabolism; Propanoate metabolism; Pantothenate and CoA biosynthesis
